Glycerophospholipid metabolism - Nakamurella antarctica
KEGG pathway nak00564
Organism: Nakamurella antarctica (Prokaryotes > Bacteria > Actinomycetota > Nakamurella)
The steps and any description are KEGG's general ones. This genome's genes are matched to them by orthology.
Only part of this genome's gene assignments is listed here.
Class: Metabolism > Lipid metabolism

## Phosphatidylethanolamine (PE) biosynthesis, PA => PS => PE (module M00093, complete in this genome)
Step 1: Phosphatidate => CDP-diacylglycerol. CTP + Phosphatidate <=> Diphosphate + CDP-diacylglycerol (R01799, EC 2.7.7.41). Catalysed by phosphatidate cytidylyltransferase: EH165_06420.
Step 2: CDP-diacylglycerol => Phosphatidylserine. CDP-diacylglycerol + L-Serine <=> CMP + Phosphatidylserine (R01800, EC 2.7.8.8). Catalysed by CDP-diacylglycerol---serine O-phosphatidyltransferase: EH165_02760.
Step 3: Phosphatidylserine => Phosphatidylethanolamine. Phosphatidylserine <=> Phosphatidylethanolamine + CO2 (R02055, EC 4.1.1.65). Catalysed by phosphatidylserine decarboxylase: EH165_02765.

## Further reactions
sn-Glycero-3-phosphocholine => sn-Glycerol 3-phosphate + Choline. sn-Glycero-3-phosphocholine + H2O <=> Choline + sn-Glycerol 3-phosphate (R01030, EC 3.1.4.46). Catalysed by glycerophosphoryl diester phosphodiesterase: EH165_05565, EH165_07020.
sn-Glycerol 3-phosphate <=> Glycerone phosphate. sn-Glycerol 3-phosphate + NAD+ <=> Glycerone phosphate + NADH + H+ (R00842, EC 1.1.1.94). Catalysed by glycerol-3-phosphate dehydrogenase (NAD(P)+): EH165_10285.
1-Acyl-sn-glycerol 3-phosphate => Phosphatidate. Phosphatidate + CoA <=> 1-Acyl-sn-glycerol 3-phosphate + Acyl-CoA (R02241, EC 2.3.1.51). Catalysed by 1-acyl-sn-glycerol-3-phosphate acyltransferase: EH165_04905, EH165_06170.
sn-Glycerol 3-phosphate <=> Glycerone phosphate. sn-Glycerol 3-phosphate + NADP+ <=> Glycerone phosphate + NADPH + H+ (R00844, EC 1.1.1.94). Catalysed by glycerol-3-phosphate dehydrogenase (NAD(P)+): EH165_10285.
sn-Glycerol 3-phosphate <=> Glycerone phosphate. sn-Glycerol 3-phosphate + FAD <=> Glycerone phosphate + FADH2 (R00848, EC 1.1.5.3). Catalysed by glycerol-3-phosphate dehydrogenase: EH165_13065.
sn-Glycerol 3-phosphate => CDP-glycerol. CTP + sn-Glycerol 3-phosphate <=> Diphosphate + CDP-glycerol (R00856, EC 2.7.7.39). Catalysed by glycerol-3-phosphate cytidylyltransferase: EH165_03475.
sn-Glycero-3-phosphoethanolamine => Ethanolamine + sn-Glycerol 3-phosphate. sn-Glycero-3-phosphoethanolamine + H2O <=> Ethanolamine + sn-Glycerol 3-phosphate (R01470, EC 3.1.4.46). Catalysed by glycerophosphoryl diester phosphodiesterase: EH165_05565, EH165_07020.
CDP-diacylglycerol => Phosphatidylglycerophosphate. CDP-diacylglycerol + sn-Glycerol 3-phosphate <=> CMP + Phosphatidylglycerophosphate (R01801, EC 2.7.8.5). Catalysed by CDP-diacylglycerol---glycerol-3-phosphate 3-phosphatidyltransferase: pgsA (EH165_07120).
CDP-diacylglycerol + Phosphatidylglycerol => Cardiolipin. Phosphatidylglycerol + CDP-diacylglycerol <=> Cardiolipin + CMP (R02030, EC 2.7.8.41). Catalysed by cardiolipin synthase (CMP-forming): EH165_05120.

## Modules complete in this genome
Phosphatidylethanolamine (PE) biosynthesis, PA => PS => PE (M00093)
